L-methionine biosynthesis via de novo pathway in Thioalkalivibrio halophilus

Class: Amino-acid biosynthesis. Proteins placed by automatic annotation (unreviewed entries).

Sub-pathway: L-homoserine from L-aspartate
Step 1 of 3: aspartate kinase (EC 2.7.2.4). Genes: B1A74_00665 (A0A1V3A2C0)
  L-aspartate + ATP = 4-phospho-L-aspartate + ADP [RHEA:23776]
Step 2 of 3: aspartate-semialdehyde dehydrogenase (EC 1.2.1.11). Genes: asd (B1A74_00500, A0A1V3A2C3)
  L-aspartate 4-semialdehyde + phosphate + NADP(+) = 4-phospho-L-aspartate + NADPH + H(+) [RHEA:24284]
Step 3 of 3: homoserine dehydrogenase (EC 1.1.1.3). Genes: B1A74_05210 (A0A1V2ZZJ2)
  L-homoserine + NAD(+) = L-aspartate 4-semialdehyde + NADH + H(+) [RHEA:15757]

Sub-pathway: O-succinyl-L-homoserine from L-homoserine
Step 1 of 1: homoserine O-succinyltransferase (EC 2.3.1.46). Genes: metAS (B1A74_01555, A0A1V3A1L2)
  L-homoserine + succinyl-CoA = O-succinyl-L-homoserine + CoA [RHEA:22008]

Sub-pathway: L-homocysteine from O-succinyl-L-homoserine
Step 1 of 1. Genes: metZ (B1A74_09720, A0A1V2ZX16)
  O-succinyl-L-homoserine + hydrogen sulfide = L-homocysteine + succinate [RHEA:27826]

Sub-pathway: L-methionine from L-homocysteine (MetH route)
Step 1 of 1: methionine synthase (EC 2.1.1.13). Genes: B1A74_01435 (A0A1V3A205)
  (6S)-5-methyl-5,6,7,8-tetrahydrofolate + L-homocysteine = (6S)-5,6,7,8-tetrahydrofolate + L-methionine [RHEA:11172]
